Organism: Notiomystis cincta. Proteins placed by automatic annotation (unreviewed entries).

Other members. Genes: Phkb (NOTCIN_R08761, A0A7K6UR23), Phka1 (NOTCIN_R13273, A0A7K6VMV8), Phka2 (NOTCIN_R10451, A0A7K6VRA7)

Pathway: glycogen metabolism (glycan biosynthesis) in Notiomystis cincta.
